# Carbohydrate metabolism > starch metabolism > degradation > hydrolysis and phosphorolysis > starch-debranching activities > isoamylase (ISA3)

Organism: Gossypium hirsutum
Source: MapMan bin assignment (PLAZA 5.0)

Genes assigned to this bin (2):
- Gohir.A05G223500
- Gohir.D05G226200

Identifier: 3.2.3.3.2.1
Parent bin: Carbohydrate metabolism > starch metabolism > degradation > hydrolysis and phosphorolysis > starch-debranching activities
